Various types of N-glycan biosynthesis - Cornus florida (flowering dogwood)
KEGG pathway cflo00513
Organism: Cornus florida (flowering dogwood) (Eukaryotes > Plants > Eudicots > Dogwood family)
Genes are placed on KEGG's reference pathway by orthology. The organism may not use every step.
Only part of this genome's gene assignments is listed here.
Class: Metabolism > Glycan biosynthesis and metabolism

Reactions
* (Glc)3 (GlcNAc)2 (Man)9 (PP-Dol)1 + Protein asparagine => Dolichyl diphosphate + (Glc)3 (GlcNAc)2 (Man)9 (Asn)1. Protein asparagine + G00008 <=> Dolichyl diphosphate + G00009 (R05976, EC 2.4.99.18). Catalysed by dolichyl-diphosphooligosaccharide---protein glycosyltransferase subunit 2 (ribophorin II): 132269051; dolichyl-diphosphooligosaccharide---protein glycosyltransferase subunit DAD1/OST2: 132284859; dolichyl-diphosphooligosaccharide---protein glycosyltransferase subunit DDOST/WBP1: 132286808; oligosaccharyltransferase complex subunit OSTC: 132279494; transmembrane protein 258: 132275921; dolichyl-diphosphooligosaccharide--protein glycosyltransferase subunit KCP2: 132273677.
* (GlcNAc)2 (Man)9 (Asn)1 => (GlcNAc)2 (Man)8 (Asn)1. H2O + G00011 <=> D-Mannose + G10694 (R06722, EC 3.2.1.209). Catalysed by endoplasmic reticulum Man9GlcNAc2 1,2-alpha-mannosidase: 132311483.
* (GlcNAc)2 (Man)8 (Asn)1 => (GlcNAc)2 (Man)5 (Asn)1. G10694 + 3 H2O <=> G00012 + 3 D-Mannose (R12479, EC 3.2.1.113). Catalysed by mannosyl-oligosaccharide alpha-1,2-mannosidase: 132286789.
* (GlcNAc)3 (Man)5 (Asn)1 => (GlcNAc)3 (Man)3 (Asn)1. G00013 + 2 H2O <=> G00014 + 2 alpha-D-Mannose (R05984, EC 3.2.1.114). Catalysed by alpha-mannosidase II: 132286820.
* (GlcNAc)4 (Man)3 (Xyl)1 (Asn)1 => (GlcNAc)4 (LFuc)1 (Man)3 (Xyl)1 (Asn)1. GDP-L-fucose + G00179 <=> GDP + G13056 (R09318, EC 2.4.1.214). Catalysed by glycoprotein 3-alpha-L-fucosyltransferase: 132294084.
* (GlcNAc)3 (LFuc)1 (Man)3 (Asn)1 => (GlcNAc)3 (LFuc)2 (Man)3. GDP-L-fucose + G10770 <=> GDP + G05477 (R11318, EC 2.4.1.214). Catalysed by glycoprotein 3-alpha-L-fucosyltransferase: 132294084.
* UDP-N-acetyl-D-glucosamine + N-Acetyl-D-glucosaminyldiphosphodolichol <=> UDP + N,N'-Chitobiosyldiphosphodolichol (R05970, EC 2.4.1.141). Catalysed by beta-1,4-N-acetylglucosaminyltransferase: 132294644.
* GDP-D-mannose + N,N'-Chitobiosyldiphosphodolichol <=> GDP + G00003 (R05972, EC 2.4.1.142). Catalysed by beta-1,4-mannosyltransferase: 132307290.
* GDP-D-mannose + G00003 <=> GDP + G00004 (R05973, EC 2.4.1.132). Catalysed by alpha-1,3/alpha-1,6-mannosyltransferase: 132308625.
* GDP-D-mannose + G00004 <=> GDP + G00005 (R06238, EC 2.4.1.257). Catalysed by alpha-1,3/alpha-1,6-mannosyltransferase: 132308625.
* Dolichyl phosphate D-mannose + G10597 <=> Dolichyl phosphate + G00007 (R06261, EC 2.4.1.261). Catalysed by alpha-1,2-mannosyltransferase: 132307631.

Interactions and regulation (reference wiring, genes placed by orthology)
* Key: -> activation, -| inhibition, => induced expression, =| repressed expression, --- binding, -+- dissociation, ..> indirect effect, -/- lost interaction, ... state change.
* 132311483 [MAN1B] is linked to 132286789 [MAN1A_C] (relation type not given)
